One subsystem of EMBL GEMs Rummeliibacillus stabekisii PP9, a genome-scale metabolic model of Rummeliibacillus stabekisii PP9: 3 reactions and 8 genes.
The model file names no subsystems; reactions are grouped by the subsystem or pathway that their identifiers have in BiGG, VMH, KEGG or MetaCyc, so a group may be only a fragment of its pathway.

1. Acyl-CoA dehydrogenase (butanoyl-CoA), EC 1.3.99.2
   Crotonoyl-CoA + H+ + NADH => Butanoyl-CoA + NAD+  (cytosol)
   Genes: WP_066786484.1 or WP_066787110.1 or WP_066789291.1 or WP_066791711.1 or WP_066791712.1

2. Acyl-CoA dehydrogenase (hexanoyl-CoA), EC 1.3.1.44
   H+ + Trans-Hex-2-enoyl-CoA + NADH => Hexanoyl-CoA (n-C6:0CoA) + NAD+  (cytosol)
   Genes: WP_066791711.1 or WP_066791712.1

3. Fatty acid  CoA ligase  tetradecanoate
   ATP + CoA + Tetradecanoate (n-C14:0) => AMP + Diphosphate + Tetradecanoyl-CoA (n-C14:0CoA)  (cytosol)
   Genes: WP_066786487.1 or WP_066788702.1 or WP_066791917.1

Genes: WP_066786484.1, WP_066787110.1, WP_066789291.1, WP_066791711.1, WP_066791712.1, WP_066786487.1, WP_066788702.1, WP_066791917.1

Subsystem: Fatty Acid Degradation